Path2Models BMID000000141930: alpha-Linolenic acid metabolism
Organism: Pyrenophora teres f. teres (strain 0-1)
5 reactions and 4 genes.
The model assigns no subsystems; reactions are grouped by the KEGG pathway of their KEGG reaction, so a group may be only a fragment of its pathway. Arrows are two-way because the pipeline did not curate directions.

1. R07896, EC 1.3.3.6
   FADH2 + OPC4-trans-2-enoyl-CoA ⇌ OPC4-CoA + FAD  (intracellular)
   Genes: PTT_03254 or PTT_10761

2. R07892, EC 1.3.3.6
   FADH2 + OPC6-trans-2-enoyl-CoA ⇌ OPC6-CoA + FAD  (intracellular)
   Genes: PTT_03254 or PTT_10761

3. R07888, EC 1.3.3.6
   FADH2 + OPC8-trans-2-enoyl-CoA ⇌ OPC8-CoA + FAD  (intracellular)
   Genes: PTT_03254 or PTT_10761

4. R07859, EC 3.1.1.4
   alpha-linolenate + 1-acylglycerophosphocholine ⇌ a 1,2-diacyl-sn-glycero-3-phosphocholine + H2O  (intracellular)
   Genes: PTT_15862 or PTT_20213

5. R07860, EC 3.1.1.32
   2-acylglycerophosphocholine + alpha-linolenate ⇌ a 1,2-diacyl-sn-glycero-3-phosphocholine + H2O  (intracellular)
   Genes: PTT_15862 or PTT_20213